# RNA processing > pre-RNA splicing > U2-type-intron-specific major spliceosome > U2 small nuclear ribonucleoprotein particle (snRNP) > U2AF pre-RNA splicing auxiliary factor heterodimer

Organism: Lotus japonicus
Source: MapMan bin assignment (MapMan store resource 543)

RNA processing > pre-RNA splicing > U2-type-intron-specific major spliceosome > U2 small nuclear ribonucleoprotein particle (snRNP) > U2AF pre-RNA splicing auxiliary factor heterodimer > small subunit U2AF1/U2AF35 (4):
lotjagi3g1v0481000, lotjagi2g1v0011500, lotjagi3g1v0172600, lotjagi1g1v0680100

RNA processing > pre-RNA splicing > U2-type-intron-specific major spliceosome > U2 small nuclear ribonucleoprotein particle (snRNP) > U2AF pre-RNA splicing auxiliary factor heterodimer > large subunit U2AF2/U2AF65 (3):
- lotjagi6g1v0333800
- lotjagi3g1v0336100_lc
- lotjagi3g1v0336200

Identifier: 16.1.1.2.10
Parent bin: RNA processing > pre-RNA splicing > U2-type-intron-specific major spliceosome > U2 small nuclear ribonucleoprotein particle (snRNP)
Child terms with annotated genes: RNA processing > pre-RNA splicing > U2-type-intron-specific major spliceosome > U2 small nuclear ribonucleoprotein particle (snRNP) > U2AF pre-RNA splicing auxiliary factor heterodimer > small subunit U2AF1/U2AF35 (4); RNA processing > pre-RNA splicing > U2-type-intron-specific major spliceosome > U2 small nuclear ribonucleoprotein particle (snRNP) > U2AF pre-RNA splicing auxiliary factor heterodimer > large subunit U2AF2/U2AF65 (3)
